# Cell cycle organisation > mitosis and meiosis > sister chromatid separation > cohesin loading > SCC2-SCC4 adherin complex > adherin (SCC2)

Organism: Avicennia marina
Source: MapMan bin assignment (PLAZA 5.0)

Genes assigned to this bin (1):
- MSTRG.3009

Identifier: 13.3.4.2.1.1
Parent bin: Cell cycle organisation > mitosis and meiosis > sister chromatid separation > cohesin loading > SCC2-SCC4 adherin complex
